One subsystem of EMBL GEMs Mycobacterium intermedium DSM 44049, a genome-scale metabolic model of Mycobacterium intermedium DSM 44049: 6 reactions and 4 genes.
The model file names no subsystems; reactions are grouped by the subsystem or pathway that their identifiers have in BiGG, VMH, KEGG or MetaCyc, so a group may be only a fragment of its pathway.

- L-Lysine + O2 => CO2 + H+ + H2O + 5-Aminopentanamide in the cytosol. Lysine oxygenase (EC 1.13.12.2), no gene assigned.
- H2O + 5-Aminopentanamide => 5-Aminopentanoate + Ammonia in the cytosol. APENTAMAH (EC 3.5.1.30), no gene assigned.
- 2-Oxoglutarate + 5-Aminopentanoate <=> L-Glutamate + 5-Oxopentanoate in the cytosol. 5-aminopentanoate:2-oxoglutarate aminotransferase (EC 2.6.1.48), no gene assigned.
- H2O + Nicotinamide adenine dinucleotide + 5-Oxopentanoate => 2 H+ + Nicotinamide adenine dinucleotide - reduced + Glutarate in the cytosol. Glutarate-semialdehyde:NAD+ oxidoreductase (EC 1.2.1.20), encoded by WP_003419650.1 or WP_069422129.1.
- ATP + Coenzyme A + Glutarate => ADP + Phosphate + Glutaryl-CoA in the cytosol. Glutaryl-CoA synthetase (EC 6.2.1.6), no gene assigned.
- Flavin adenine dinucleotide oxidized + H+ + Glutaryl-CoA => Crotonoyl-CoA + CO2 + Flavin adenine dinucleotide reduced in the cytosol. Glutaryl-CoA dehydrogenase (citosol) (EC 1.3.99.7), encoded by WP_069418200.1 or WP_069421032.1.

Genes: WP_069418200.1, WP_069421032.1, WP_003419650.1, WP_069422129.1

Subsystem: Lysine metabolism